Nitrogen metabolism - Candidatus Nanosynbacter featherlites
KEGG pathway nft00910
Organism: Candidatus Nanosynbacter featherlites (Prokaryotes > Bacteria > Bacteria incertae sedis > Nanosynbacter)
Genes are placed on KEGG's reference pathway by orthology. The organism may not use every step.
Only part of this genome's gene assignments is listed here.
Class: Metabolism > Energy metabolism

## Reactions
* Carbamoyl phosphate => Carbamate. ATP + Carbamate <=> ADP + Carbamoyl phosphate (R01395, EC 2.7.2.2). Catalysed by carbamate kinase: arcC (FBF37_03580).
